A KEGG organism pathway
Organism: Aerococcus urinae (Prokaryotes > Bacteria > Bacilli > Aerococcus)
The steps and any description are KEGG's general ones. This genome's genes are matched to them by orthology.
Only part of this genome's gene assignments is listed here.

[Reaction sequence 1]
Step 1: L-Glutamate => L-Glutamyl 5-phosphate. ATP + L-Glutamate <=> ADP + L-Glutamyl 5-phosphate (R00239, EC 2.7.2.11). Catalysed by glutamate 5-kinase: AWM73_01750.
Step 2: L-Glutamyl 5-phosphate => L-Glutamate 5-semialdehyde. L-Glutamate 5-semialdehyde + Orthophosphate + NADP+ <=> L-Glutamyl 5-phosphate + NADPH + H+ (R03313, EC 1.2.1.41). Catalysed by glutamate-5-semialdehyde dehydrogenase: proA (AWM73_01745).
Step 3: L-Glutamate 5-semialdehyde <=> (S)-1-Pyrroline-5-carboxylate. L-Glutamate 5-semialdehyde <=> (S)-1-Pyrroline-5-carboxylate + H2O (R03314). Non-enzymatic.
Step 4: (S)-1-Pyrroline-5-carboxylate <=> L-Proline. L-Proline + NADP+ <=> (S)-1-Pyrroline-5-carboxylate + NADPH + H+ (R01251, EC 1.5.1.2). Catalysed by pyrroline-5-carboxylate reductase: AWM73_06590.

[Further reactions]
- N4-Acetylaminobutanal => 4-Acetamidobutanoate. N4-Acetylaminobutanal + NAD+ + H2O <=> 4-Acetamidobutanoate + NADH + H+ (R05050, EC 1.2.1.3). Catalysed by aldehyde dehydrogenase (NAD+): AWM73_00945, AWM73_04225.
- (S)-1-Pyrroline-5-carboxylate <=> L-Proline. L-Proline + NAD+ <=> (S)-1-Pyrroline-5-carboxylate + NADH + H+ (R01248, EC 1.5.1.2). Catalysed by pyrroline-5-carboxylate reductase: AWM73_06590.
- 4-Guanidinobutanamide => 4-Guanidinobutanoate. 4-Guanidinobutanamide + H2O <=> 4-Guanidinobutanoate + Ammonia (R03180, EC 3.5.1.4). Catalysed by amidase: AWM73_00930.
- 4-Aminobutyraldehyde => 4-Aminobutanoate. 4-Aminobutyraldehyde + NADP+ + H2O <=> 4-Aminobutanoate + NADPH + H+ (R01986, EC 1.2.1.3). Catalysed by aldehyde dehydrogenase (NAD+): AWM73_00945, AWM73_04225.
- 4-Aminobutyraldehyde => 4-Aminobutanoate. 4-Aminobutyraldehyde + NAD+ + H2O <=> 4-Aminobutanoate + NADH + H+ (R02549, EC 1.2.1.3). Catalysed by aldehyde dehydrogenase (NAD+): AWM73_00945, AWM73_04225.
- Creatinine => N-Methylhydantoin. Creatinine + H2O <=> N-Methylhydantoin + Ammonia (R02922, EC 3.5.4.21). Catalysed by cytosine/creatinine deaminase: AWM73_06715.
- L-1-Pyrroline-3-hydroxy-5-carboxylate => Hydroxyproline. Hydroxyproline + NAD+ <=> L-1-Pyrroline-3-hydroxy-5-carboxylate + NADH + H+ (R03291, EC 1.5.1.2). Catalysed by pyrroline-5-carboxylate reductase: AWM73_06590.
- L-1-Pyrroline-3-hydroxy-5-carboxylate => Hydroxyproline. Hydroxyproline + NADP+ <=> L-1-Pyrroline-3-hydroxy-5-carboxylate + NADPH + H+ (R03293, EC 1.5.1.2). Catalysed by pyrroline-5-carboxylate reductase: AWM73_06590.
- Peptide => L-Proline. Peptide + H2O <=> L-Proline + Peptide (R00135, EC 3.4.11.5). Catalysed by proline iminopeptidase: AWM73_04525.

[Other genes on the map]
- AWM73_01215: LOR/SDH bifunctional protein [K28013; EC 4.3.1.12]
- AWM73_01220: LOR/SDH bifunctional protein [K28013; EC 4.3.1.12]

This pathway is Arginine and proline metabolism - Aerococcus urinae.
KEGG pathway aun00330
Class: Metabolism > Amino acid metabolism

[Modules complete in this genome]
- Proline biosynthesis, glutamate => proline (M00015)
